# Purine metabolism - Chryseobacterium oranimense
KEGG pathway cora00230
Organism: Chryseobacterium oranimense (Prokaryotes > Bacteria > Bacteroidota > Chryseobacterium)
Projected from a reference pathway through KEGG orthologs, so not all of it need apply to this organism.
Class: Metabolism > Nucleotide metabolism

## De novo purine biosynthesis, PRPP + glutamine => IMP (module M00048, complete in this genome)
1) 5-Phospho-alpha-D-ribose 1-diphosphate + L-Glutamine => 5-Phosphoribosylamine. 5-Phosphoribosylamine + Diphosphate + L-Glutamate <=> L-Glutamine + 5-Phospho-alpha-D-ribose 1-diphosphate + H2O (R01072, EC 2.4.2.14). Catalysed by amidophosphoribosyltransferase: purF (N0B40_06430).
2) 5-Phosphoribosylamine => 5'-Phosphoribosylglycinamide. ATP + 5-Phosphoribosylamine + Glycine <=> ADP + Orthophosphate + 5'-Phosphoribosylglycinamide (R04144, EC 6.3.4.13). Catalysed by phosphoribosylamine---glycine ligase: purD (N0B40_08375).
3) 5'-Phosphoribosylglycinamide => 5'-Phosphoribosyl-N-formylglycinamide. 10-Formyltetrahydrofolate + 5'-Phosphoribosylglycinamide <=> Tetrahydrofolate + 5'-Phosphoribosyl-N-formylglycinamide (R04325, EC 2.1.2.2). Catalysed by phosphoribosylglycinamide formyltransferase 1: purN (N0B40_08385).
4) 5'-Phosphoribosyl-N-formylglycinamide => 2-(Formamido)-N1-(5'-phosphoribosyl)acetamidine. ATP + 5'-Phosphoribosyl-N-formylglycinamide + L-Glutamine + H2O <=> ADP + Orthophosphate + 2-(Formamido)-N1-(5'-phosphoribosyl)acetamidine + L-Glutamate (R04463, EC 6.3.5.3). Catalysed by phosphoribosylformylglycinamidine synthase: N0B40_03540.
5) 2-(Formamido)-N1-(5'-phosphoribosyl)acetamidine => Aminoimidazole ribotide. ATP + 2-(Formamido)-N1-(5'-phosphoribosyl)acetamidine <=> ADP + Orthophosphate + Aminoimidazole ribotide (R04208, EC 6.3.3.1). Catalysed by phosphoribosylformylglycinamidine cyclo-ligase: purM (N0B40_08390).
6) Aminoimidazole ribotide => 5-Carboxyamino-1-(5-phospho-D-ribosyl)imidazole. ATP + Aminoimidazole ribotide + HCO3- <=> ADP + Orthophosphate + 5-Carboxyamino-1-(5-phospho-D-ribosyl)imidazole (R07404, EC 6.3.4.18). Catalysed by 5-(carboxyamino)imidazole ribonucleotide synthase: N0B40_01940.
7) 5-Carboxyamino-1-(5-phospho-D-ribosyl)imidazole <=> 1-(5-Phospho-D-ribosyl)-5-amino-4-imidazolecarboxylate (R07405, EC 5.4.99.18). Catalysed by 5-(carboxyamino)imidazole ribonucleotide mutase: purE (N0B40_01965).
8) 1-(5-Phospho-D-ribosyl)-5-amino-4-imidazolecarboxylate <=> 1-(5'-Phosphoribosyl)-5-amino-4-(N-succinocarboxamide)-imidazole. ATP + 1-(5-Phospho-D-ribosyl)-5-amino-4-imidazolecarboxylate + L-Aspartate <=> ADP + Orthophosphate + 1-(5'-Phosphoribosyl)-5-amino-4-(N-succinocarboxamide)-imidazole (R04591, EC 6.3.2.6). Catalysed by phosphoribosylaminoimidazole-succinocarboxamide synthase: N0B40_06440.
9) 1-(5'-Phosphoribosyl)-5-amino-4-(N-succinocarboxamide)-imidazole <=> 1-(5'-Phosphoribosyl)-5-amino-4-imidazolecarboxamide. 1-(5'-Phosphoribosyl)-5-amino-4-(N-succinocarboxamide)-imidazole <=> Fumarate + 1-(5'-Phosphoribosyl)-5-amino-4-imidazolecarboxamide (R04559, EC 4.3.2.2). Catalysed by adenylosuccinate lyase: purB (N0B40_03530).
10) 1-(5'-Phosphoribosyl)-5-amino-4-imidazolecarboxamide => 1-(5'-Phosphoribosyl)-5-formamido-4-imidazolecarboxamide. 10-Formyltetrahydrofolate + 1-(5'-Phosphoribosyl)-5-amino-4-imidazolecarboxamide <=> Tetrahydrofolate + 1-(5'-Phosphoribosyl)-5-formamido-4-imidazolecarboxamide (R04560, EC 2.1.2.3). Catalysed by phosphoribosylaminoimidazolecarboxamide formyltransferase / IMP cyclohydrolase: purH (N0B40_08380).
11) 1-(5'-Phosphoribosyl)-5-formamido-4-imidazolecarboxamide <=> IMP. IMP + H2O <=> 1-(5'-Phosphoribosyl)-5-formamido-4-imidazolecarboxamide (R01127, EC 3.5.4.10). Catalysed by phosphoribosylaminoimidazolecarboxamide formyltransferase / IMP cyclohydrolase: purH.

## Guanine ribonucleotide biosynthesis, IMP => GDP,GTP (module M00050, complete in this genome)
1) IMP => Xanthosine 5'-phosphate. IMP + NAD+ + H2O <=> Xanthosine 5'-phosphate + NADH + H+ (R01130, EC 1.1.1.205). Catalysed by IMP dehydrogenase: guaB (N0B40_17825).
2) Xanthosine 5'-phosphate => GMP. ATP + Xanthosine 5'-phosphate + Ammonia <=> AMP + Diphosphate + GMP (R01230, EC 6.3.5.2). Catalysed by GMP synthase (glutamine-hydrolysing): guaA (N0B40_08370). Alternatively: ATP + Xanthosine 5'-phosphate + L-Glutamine + H2O <=> AMP + Diphosphate + GMP + L-Glutamate (R01231, EC 6.3.5.2). Catalysed by GMP synthase (glutamine-hydrolysing): guaA.
3) GMP <=> GDP. ATP + GMP <=> ADP + GDP (R00332, EC 2.7.4.8). Catalysed by guanylate kinase: gmk (N0B40_19540).
4) GDP <=> GTP. ATP + GDP <=> ADP + GTP (R00330, EC 2.7.4.6). Catalysed by nucleoside-diphosphate kinase: N0B40_07480.

## Adenine ribonucleotide biosynthesis, IMP => ADP,ATP (module M00049, complete in this genome)
1) IMP => N6-(1,2-Dicarboxyethyl)-AMP. GTP + IMP + L-Aspartate <=> GDP + Orthophosphate + N6-(1,2-Dicarboxyethyl)-AMP (R01135, EC 6.3.4.4). Catalysed by adenylosuccinate synthase: N0B40_01905, N0B40_16075.
2) N6-(1,2-Dicarboxyethyl)-AMP => AMP. N6-(1,2-Dicarboxyethyl)-AMP <=> Fumarate + AMP (R01083, EC 4.3.2.2). Catalysed by adenylosuccinate lyase: purB.
3) AMP <=> ADP. ATP + AMP <=> 2 ADP (R00127, EC 2.7.4.3). Catalysed by adenylate kinase: N0B40_01865.
4) ADP <=> ATP. ATP + NDP <=> ADP + Nucleoside triphosphate (R00331, EC 2.7.4.6). Catalysed by nucleoside-diphosphate kinase: N0B40_07480.

## Deoxyribonucleotide biosynthesis, ADP/GDP/CDP/UDP => dATP/dGTP/dCTP/dUTP (module M00053, complete in this genome)
1) ADP => dADP. dADP + Thioredoxin disulfide + H2O <=> Thioredoxin + ADP (R02017, EC 1.17.4.1). Catalysed by ribonucleoside-diphosphate reductase alpha chain: N0B40_00475; ribonucleoside-diphosphate reductase beta chain: N0B40_00485.
2) dADP <=> dATP. ATP + dADP <=> ADP + dATP (R01137, EC 2.7.4.6). Catalysed by nucleoside-diphosphate kinase: N0B40_07480.
3) New starting compound: GDP => dGDP. dGDP + Thioredoxin disulfide + H2O <=> GDP + Thioredoxin (R02019, EC 1.17.4.1). Catalysed by ribonucleoside-diphosphate reductase alpha chain: N0B40_00475; ribonucleoside-diphosphate reductase beta chain: N0B40_00485.
4) dGDP <=> dGTP. ATP + dGDP <=> ADP + dGTP (R01857, EC 2.7.4.6). Catalysed by nucleoside-diphosphate kinase: N0B40_07480.
5) New starting compound: CDP => dCDP. dCDP + Thioredoxin disulfide + H2O <=> Thioredoxin + CDP (R02024, EC 1.17.4.1). Catalysed by ribonucleoside-diphosphate reductase alpha chain: N0B40_00475; ribonucleoside-diphosphate reductase beta chain: N0B40_00485.
6) dCDP => dCTP. ATP + dCDP <=> ADP + dCTP (R02326, EC 2.7.4.6). Catalysed by nucleoside-diphosphate kinase: N0B40_07480.
7) New starting compound: UDP => dUDP. dUDP + Thioredoxin disulfide + H2O <=> Thioredoxin + UDP (R02018, EC 1.17.4.1). Catalysed by ribonucleoside-diphosphate reductase alpha chain: N0B40_00475; ribonucleoside-diphosphate reductase beta chain: N0B40_00485.
8) dUDP => dUTP. ATP + dUDP <=> ADP + dUTP (R02331, EC 2.7.4.6). Catalysed by nucleoside-diphosphate kinase: N0B40_07480.

## Guanine ribonucleotide degradation, GMP => Urate (module M00959, partly present)
1) GMP => Guanosine. GMP + H2O <=> Guanosine + Orthophosphate (R01227, EC 3.1.3.5). Catalysed by 5'-nucleotidase: N0B40_11575, N0B40_19395; 5'/3'-nucleotidase: surE (N0B40_15875).
2) Guanosine <=> Guanine. Guanosine + Orthophosphate <=> Guanine + alpha-D-Ribose 1-phosphate (R02147, EC 2.4.2.1). Catalysed by purine-nucleoside phosphorylase: N0B40_18815; purine-nucleoside phosphorylase: deoD (N0B40_11905).
3) Guanine => Xanthine. Reaction R01676. No gene is listed for this step.
4) Xanthine => Urate. Reaction R02103 or R02107. No gene is listed for this step.

## Further reactions
  IMP => Inosine. IMP + H2O <=> Inosine + Orthophosphate (R01126, EC 3.1.3.5). Catalysed by 5'-nucleotidase: N0B40_11575, N0B40_19395; 5'/3'-nucleotidase: surE.
  AMP => Adenosine. AMP + H2O <=> Adenosine + Orthophosphate (R00183, EC 3.1.3.5). Catalysed by 5'-nucleotidase: N0B40_11575, N0B40_19395; 5'/3'-nucleotidase: surE.
  Inosine <=> Hypoxanthine. Inosine + Orthophosphate <=> Hypoxanthine + alpha-D-Ribose 1-phosphate (R01863, EC 2.4.2.1). Catalysed by purine-nucleoside phosphorylase: N0B40_18815; purine-nucleoside phosphorylase: deoD.
  D-Ribose 5-phosphate => 5-Phospho-alpha-D-ribose 1-diphosphate. ATP + D-Ribose 5-phosphate <=> AMP + 5-Phospho-alpha-D-ribose 1-diphosphate (R01049, EC 2.7.6.1). Catalysed by ribose-phosphate pyrophosphokinase: N0B40_14875.
  1-(5'-Phosphoribosyl)-5-amino-4-imidazolecarboxamide <=> 5-Amino-4-imidazolecarboxyamide. 1-(5'-Phosphoribosyl)-5-amino-4-imidazolecarboxamide + Diphosphate <=> 5-Amino-4-imidazolecarboxyamide + 5-Phospho-alpha-D-ribose 1-diphosphate (R04378, EC 2.4.2.7). Catalysed by adenine phosphoribosyltransferase: N0B40_14960.
  Hypoxanthine => IMP. IMP + Diphosphate <=> Hypoxanthine + 5-Phospho-alpha-D-ribose 1-diphosphate (R01132, EC 2.4.2.8). Catalysed by hypoxanthine phosphoribosyltransferase: N0B40_01870.
  Adenine <=> Deoxyadenosine. Deoxyadenosine + Orthophosphate <=> Adenine + 2-Deoxy-D-ribose 1-phosphate (R02557, EC 2.4.2.1). Catalysed by purine-nucleoside phosphorylase: N0B40_18815; purine-nucleoside phosphorylase: deoD.
  Deoxyadenosine => dAMP. ATP + Deoxyadenosine <=> ADP + dAMP (R02089, EC 2.7.1.76). Catalysed by deoxyadenosine/deoxycytidine kinase: N0B40_03465.
  dAMP <=> dADP. ATP + dAMP <=> ADP + dADP (R01547, EC 2.7.4.3). Catalysed by adenylate kinase: N0B40_01865.
  dAMP <=> Deoxyadenosine. dAMP + H2O <=> Deoxyadenosine + Orthophosphate (R02088, EC 3.1.3.5). Catalysed by 5'-nucleotidase: N0B40_11575, N0B40_19395; 5'/3'-nucleotidase: surE.
  Deoxyinosine <=> Hypoxanthine. Deoxyinosine + Orthophosphate <=> Hypoxanthine + 2-Deoxy-D-ribose 1-phosphate (R02748, EC 2.4.2.1). Catalysed by purine-nucleoside phosphorylase: N0B40_18815; purine-nucleoside phosphorylase: deoD.
  AMP <=> Adenine. AMP + Diphosphate <=> Adenine + 5-Phospho-alpha-D-ribose 1-diphosphate (R00190, EC 2.4.2.7). Catalysed by adenine phosphoribosyltransferase: N0B40_14960.
  Adenosine <=> Adenine. Adenosine + Orthophosphate <=> Adenine + alpha-D-Ribose 1-phosphate (R01561, EC 2.4.2.1). Catalysed by purine-nucleoside phosphorylase: N0B40_18815; purine-nucleoside phosphorylase: deoD.
  Xanthine => Xanthosine 5'-phosphate. Xanthosine 5'-phosphate + Diphosphate <=> Xanthine + 5-Phospho-alpha-D-ribose 1-diphosphate (R02142, EC 2.4.2.8). Catalysed by hypoxanthine phosphoribosyltransferase: N0B40_01870.
  Xanthosine 5'-phosphate => Xanthosine. Xanthosine 5'-phosphate + H2O <=> Xanthosine + Orthophosphate (R02719, EC 3.1.3.5). Catalysed by 5'-nucleotidase: N0B40_11575, N0B40_19395; 5'/3'-nucleotidase: surE.
  Xanthosine <=> Xanthine. Xanthosine + Orthophosphate <=> Xanthine + alpha-D-Ribose 1-phosphate (R02297, EC 2.4.2.1). Catalysed by purine-nucleoside phosphorylase: N0B40_18815; purine-nucleoside phosphorylase: deoD.
  Urea => HCO3- + Ammonia. Urea + 2 H2O <=> HCO3- + 2 Ammonia (R13420, EC 3.5.1.5). Catalysed by urease subunit alpha: ureC (N0B40_02175); urease subunit beta: ureB (N0B40_02170); urease subunit gamma: ureA (N0B40_02165).
  GMP => IMP. IMP + Ammonia + NADP+ <=> GMP + NADPH + H+ (R01134, EC 1.7.1.7). Catalysed by GMP reductase: N0B40_15900.
  Guanine => GMP. GMP + Diphosphate <=> Guanine + 5-Phospho-alpha-D-ribose 1-diphosphate (R01229, EC 2.4.2.8). Catalysed by hypoxanthine phosphoribosyltransferase: N0B40_01870.
  dGTP => dGMP. dGTP + H2O <=> dGMP + Diphosphate (R01855, EC 3.6.1.-). Catalysed by XTP/dITP diphosphohydrolase: rdgB (N0B40_09300).
  dGMP <=> Deoxyguanosine. dGMP + H2O <=> Deoxyguanosine + Orthophosphate (R01968, EC 3.1.3.5). Catalysed by 5'-nucleotidase: N0B40_11575, N0B40_19395; 5'/3'-nucleotidase: surE.
  dGMP <=> dGDP. ATP + dGMP <=> ADP + dGDP (R02090, EC 2.7.4.8). Catalysed by guanylate kinase: gmk.
  N6-Succino-2-amino-2'-deoxyadenylate => dZMP. N6-Succino-2-amino-2'-deoxyadenylate <=> dZMP + Fumarate (R12851, EC 4.3.2.2). Catalysed by adenylosuccinate lyase: purB.
  dZMP => dZDP. dZMP + ATP <=> dZDP + ADP (R12852, EC 2.7.4.8). Catalysed by guanylate kinase: gmk.
  dZDP => dZTP. dZDP + ATP <=> dZTP + ADP (R12853, EC 2.7.4.6). Catalysed by nucleoside-diphosphate kinase: N0B40_07480.
  Deoxyguanosine <=> Guanine. Deoxyguanosine + Orthophosphate <=> Guanine + 2-Deoxy-D-ribose 1-phosphate (R01969, EC 2.4.2.1). Catalysed by purine-nucleoside phosphorylase: N0B40_18815; purine-nucleoside phosphorylase: deoD.
  dGTP => Deoxyguanosine. dGTP + H2O <=> Deoxyguanosine + Triphosphate (R01856, EC 3.1.5.1). Catalysed by dGTPase: N0B40_03960.
  GTP => Guanosine 3'-diphosphate 5'-triphosphate. ATP + GTP <=> AMP + Guanosine 3'-diphosphate 5'-triphosphate (R00429, EC 2.7.6.5). Catalysed by GTP diphosphokinase / guanosine-3',5'-bis(diphosphate) 3'-diphosphatase: N0B40_08185.
  Guanosine 3'-diphosphate 5'-triphosphate <=> Guanosine 3',5'-bis(diphosphate). Guanosine 3'-diphosphate 5'-triphosphate + H2O <=> Guanosine 3',5'-bis(diphosphate) + Orthophosphate (R03409, EC 3.6.1.11, 3.6.1.40). Catalysed by exopolyphosphatase / guanosine-5'-triphosphate,3'-diphosphate pyrophosphatase: N0B40_00960.
  Guanosine 3',5'-bis(diphosphate) <=> GDP. Guanosine 3',5'-bis(diphosphate) + H2O <=> GDP + Diphosphate (R00336, EC 3.1.7.2). Catalysed by GTP diphosphokinase / guanosine-3',5'-bis(diphosphate) 3'-diphosphatase: N0B40_08185.
  IDP <=> ITP. ATP + IDP <=> ADP + ITP (R00722, EC 2.7.4.6). Catalysed by nucleoside-diphosphate kinase: N0B40_07480.
  ITP => IMP. ITP + H2O <=> IMP + Diphosphate (R00720, EC 3.6.1.66). Catalysed by XTP/dITP diphosphohydrolase: rdgB.
  alpha-D-Ribose 1-phosphate <=> D-Ribose 5-phosphate (R01057, EC 5.4.2.2). Catalysed by phosphoglucomutase: N0B40_05440.
  XTP => Xanthosine 5'-phosphate. XTP + H2O <=> Xanthosine 5'-phosphate + Diphosphate (R02720, EC 3.6.1.66). Catalysed by XTP/dITP diphosphohydrolase: rdgB.
  dIDP <=> dITP. ATP + dIDP <=> ADP + dITP (R03530, EC 2.7.4.6). Catalysed by nucleoside-diphosphate kinase: N0B40_07480.
  dITP => 2'-Deoxyinosine 5'-phosphate. dITP + H2O <=> 2'-Deoxyinosine 5'-phosphate + Diphosphate (R03531, EC 3.6.1.66). Catalysed by XTP/dITP diphosphohydrolase: rdgB.
  3'-AMP => Adenosine. 3'-AMP + H2O <=> Adenosine + Orthophosphate (R01562, EC 3.1.3.6). Catalysed by 5'/3'-nucleotidase: surE.
  Guanosine 3'-phosphate => Guanosine. Guanosine 3'-phosphate + H2O <=> Guanosine + Orthophosphate (R02148, EC 3.1.3.6). Catalysed by 5'/3'-nucleotidase: surE.
  Sulfate => Adenylyl sulfate. ATP + Sulfate <=> Diphosphate + Adenylyl sulfate (R00529, EC 2.7.7.4). Catalysed by sulfate adenylyltransferase subunit 1: N0B40_15465; sulfate adenylyltransferase subunit 2: cysD (N0B40_15470).

## Modules complete in this genome
  De novo purine biosynthesis, PRPP + glutamine => IMP (M00048)
  Adenine ribonucleotide biosynthesis, IMP => ADP,ATP (M00049)
  Guanine ribonucleotide biosynthesis, IMP => GDP,GTP (M00050)
  Deoxyribonucleotide biosynthesis, ADP/GDP/CDP/UDP => dATP/dGTP/dCTP/dUTP (M00053)
  PRPP biosynthesis, ribose-5P => PRPP (M00005)
